Organism: Novispirillum itersonii. Proteins placed by automatic annotation (unreviewed entries).

Member: phenylacetate--CoA ligase (EC 6.2.1.30). Genes: FHS48_002597 (A0A7W9ZGQ4)
  2-phenylacetate + ATP + CoA = phenylacetyl-CoA + AMP + diphosphate [RHEA:20956]

Pathway: phenylacetate degradation (aromatic compound metabolism) in Novispirillum itersonii.
